Methylglyoxal degradation in Kalmanozyma brasiliensis GHG001

Class: Secondary metabolite metabolism. Proteins placed by automatic annotation (unreviewed entries).

Sub-pathway: (R)-lactate from methylglyoxal
Step 2 of 2: hydroxyacylglutathione hydrolase (EC 3.1.2.6). Genes: PSEUBRA_SCAF3g04026 (V5E899)
  an S-(2-hydroxyacyl)glutathione + H2O = a 2-hydroxy carboxylate + glutathione + H(+) [RHEA:21864]

Not placed at a step:
Other members. Genes: PSEUBRA_SCAF22g00051 (V5EV51)
